Organism: Prauserella flavalba. Proteins placed by automatic annotation (unreviewed entries).

Member: ribonucleoside-diphosphate reductase (EC 1.17.4.1). Genes: BA062_13130 (A0A318M314), BA062_13125 (A0A318MBW4)
  a 2'-deoxyribonucleoside 5'-diphosphate + [thioredoxin]-disulfide + H2O = a ribonucleoside 5'-diphosphate + [thioredoxin]-dithiol [RHEA:23252]

Pathway: DNA replication (genetic information processing) in Prauserella flavalba.
